Nutrient uptake > nitrogen assimilation > nitrate uptake system
Triticum aestivum, MapMan bin assignment (PLAZA 5.0)

Identifier: 25.1.2
Parent bin: Nutrient uptake > nitrogen assimilation
Child terms with annotated genes: Nutrient uptake > nitrogen assimilation > nitrate uptake system > nitrate transceptor (NRT1.1) (12); Nutrient uptake > nitrogen assimilation > nitrate uptake system > signalling factor (NRG2) (3); Nutrient uptake > nitrogen assimilation > nitrate uptake system > nitrate-CPK-NLP signalling network (3); Nutrient uptake > nitrogen assimilation > nitrate uptake system > nitrate transporter (NRT2) (46); Nutrient uptake > nitrogen assimilation > nitrate uptake system > regulatory factor (NRT3) (8)

Nutrient uptake > nitrogen assimilation > nitrate uptake system > nitrate transceptor (NRT1.1) (12):
- LOC123093921 (protein NRT1/ PTR FAMILY 6.3)
- LOC123106088 (protein NRT1/ PTR FAMILY 6.3)
- LOC123091895 (protein NRT1/ PTR FAMILY 6.3)
- LOC123127795 (protein NRT1/ PTR FAMILY 6.3)
- LOC123051806 (protein NRT1/ PTR FAMILY 6.3)
- LOC123181617 (protein NRT1/ PTR FAMILY 6.3)
- LOC123099127 (protein NRT1/ PTR FAMILY 6.3)
- LOC123168822 (protein NRT1/ PTR FAMILY 6.3)
- LOC123093962 (protein NRT1/ PTR FAMILY 6.3)
- LOC123156759 (protein NRT1/ PTR FAMILY 6.3)
- LOC123147354 (protein NRT1/ PTR FAMILY 6.3)
- LOC123164649 (protein NRT1/ PTR FAMILY 6.3)

Nutrient uptake > nitrogen assimilation > nitrate uptake system > signalling factor (NRG2) (3):
- LOC123128396 (protein ROLLING AND ERECT LEAF 2)
- LOC123181671 (protein ROLLING AND ERECT LEAF 2)
- LOC123052345 (protein ROLLING AND ERECT LEAF 2)

Nutrient uptake > nitrogen assimilation > nitrate uptake system > nitrate-CPK-NLP signalling network (3):
- LOC123060841 (protein NLP3)
- LOC123069422 (protein NLP3)
- LOC123077913 (protein NLP3)

Nutrient uptake > nitrogen assimilation > nitrate uptake system > nitrate transporter (NRT2) (46):
LOC123133265, LOC123133286, LOC123130045, LOC123133274, LOC123140798, LOC123058465, LOC123130031, LOC123133284, LOC123140805, LOC123184538, LOC123133268, LOC123133272, TraesCS6B03G0103100, LOC123133280, LOC123130026, LOC123140790, LOC123130049, LOC123140794, LOC542864, LOC543444, TraesCS6D03G0076000, LOC123130046, LOC123130027, LOC123130030, LOC123140809,
LOC123140799, LOC123140806, LOC123074652, LOC123130039, LOC123140792, LOC123133266, LOC123163153, LOC123130038, LOC123172111, LOC123162343, LOC123140832, LOC123140788, LOC123048522, LOC123065545, TraesCS6A03G0074400, LOC123140804, LOC123130029, LOC123133267, LOC123130047, TraesCS7A03G1041100, LOC123169281

Nutrient uptake > nitrogen assimilation > nitrate uptake system > regulatory factor (NRT3) (8):
LOC123130648, LOC123134188, LOC123137334, LOC123144698, LOC543176, LOC543399, TraesCS4A03G0905900, TraesCS6A03G0579100
